Phenylalanine, tyrosine and tryptophan biosynthesis - Dolichospermum flos-aquae
KEGG pathway dfs00400
Organism: Dolichospermum flos-aquae (Prokaryotes > Bacteria > Cyanobacteriota > Dolichospermum)
The steps and any description are KEGG's general ones. This genome's genes are matched to them by orthology.
Class: Metabolism > Amino acid metabolism

Tryptophan biosynthesis, chorismate => tryptophan (module M00023, complete in this genome):
1) Chorismate => Anthranilate. Chorismate + Ammonia <=> Anthranilate + Pyruvate + H2O (R00985, EC 4.1.3.27). Catalysed by anthranilate synthase component I: trpE (HGD76_19425); anthranilate synthase component II: HGD76_03475. Alternatively: Chorismate + L-Glutamine <=> Anthranilate + Pyruvate + L-Glutamate (R00986, EC 4.1.3.27). Catalysed by anthranilate synthase component I: trpE; anthranilate synthase component II: HGD76_03475.
2) Anthranilate <=> N-(5-Phospho-D-ribosyl)anthranilate. N-(5-Phospho-D-ribosyl)anthranilate + Diphosphate <=> Anthranilate + 5-Phospho-alpha-D-ribose 1-diphosphate (R01073, EC 2.4.2.18). Catalysed by anthranilate phosphoribosyltransferase: trpD (HGD76_04780), HGD76_12660.
3) N-(5-Phospho-D-ribosyl)anthranilate <=> 1-(2-Carboxyphenylamino)-1-deoxy-D-ribulose 5-phosphate (R03509, EC 5.3.1.24). Catalysed by phosphoribosylanthranilate isomerase: HGD76_06280.
4) 1-(2-Carboxyphenylamino)-1-deoxy-D-ribulose 5-phosphate <=> Indoleglycerol phosphate. 1-(2-Carboxyphenylamino)-1-deoxy-D-ribulose 5-phosphate <=> Indoleglycerol phosphate + CO2 + H2O (R03508, EC 4.1.1.48). Catalysed by indole-3-glycerol phosphate synthase: trpC (HGD76_08135), HGD76_23810.
5) Indoleglycerol phosphate <=> L-Tryptophan. L-Serine + Indoleglycerol phosphate <=> L-Tryptophan + D-Glyceraldehyde 3-phosphate + H2O (R02722, EC 4.2.1.20). Catalysed by tryptophan synthase alpha chain: trpA (HGD76_11510); tryptophan synthase beta chain: trpB (HGD76_22190).

Shikimate pathway, phosphoenolpyruvate + erythrose-4P => chorismate (module M00022, partly present):
1) Phosphoenolpyruvate + D-Erythrose 4-phosphate => 2-Dehydro-3-deoxy-D-arabino-heptonate 7-phosphate. Phosphoenolpyruvate + D-Erythrose 4-phosphate + H2O <=> 2-Dehydro-3-deoxy-D-arabino-heptonate 7-phosphate + Orthophosphate (R01826, EC 2.5.1.54). Catalysed by 3-deoxy-7-phosphoheptulonate synthase: HGD76_11820; 3-deoxy-7-phosphoheptulonate synthase: aroF (HGD76_09570).
2) 2-Dehydro-3-deoxy-D-arabino-heptonate 7-phosphate => 3-Dehydroquinate. 2-Dehydro-3-deoxy-D-arabino-heptonate 7-phosphate <=> 3-Dehydroquinate + Orthophosphate (R03083, EC 4.2.3.4). Catalysed by 3-dehydroquinate synthase: HGD76_17605.
3) 3-Dehydroquinate <=> 3-Dehydroshikimate. 3-Dehydroquinate <=> 3-Dehydroshikimate + H2O (R03084, EC 4.2.1.10). Catalysed by 3-dehydroquinate dehydratase II: aroQ (HGD76_17295).
4) 3-Dehydroshikimate <=> Shikimate. Reaction R02413. No gene is listed for this step.
5) Shikimate => Shikimate 3-phosphate. ATP + Shikimate <=> ADP + Shikimate 3-phosphate (R02412, EC 2.7.1.71). Catalysed by shikimate kinase: HGD76_23085.
6) Shikimate 3-phosphate <=> 5-O-(1-Carboxyvinyl)-3-phosphoshikimate. Phosphoenolpyruvate + Shikimate 3-phosphate <=> Orthophosphate + 5-O-(1-Carboxyvinyl)-3-phosphoshikimate (R03460, EC 2.5.1.19). Catalysed by 3-phosphoshikimate 1-carboxyvinyltransferase: aroA (HGD76_22330).
7) 5-O-(1-Carboxyvinyl)-3-phosphoshikimate => Chorismate. 5-O-(1-Carboxyvinyl)-3-phosphoshikimate <=> Chorismate + Orthophosphate (R01714, EC 4.2.3.5). Catalysed by chorismate synthase: aroC (HGD76_12605).

Phenylalanine biosynthesis, chorismate => phenylpyruvate => phenylalanine (module M00024, partly present):
1) Chorismate <=> Prephenate (R01715, EC 5.4.99.5). Catalysed by chorismate mutase: aroH (HGD76_05295).
2) Prephenate => Phenylpyruvate. Prephenate <=> Phenylpyruvate + H2O + CO2 (R01373, EC 4.2.1.51). Catalysed by prephenate dehydratase: pheA (HGD76_05510).
3) Phenylpyruvate <=> L-Phenylalanine. L-Phenylalanine + 2-Oxoglutarate <=> Phenylpyruvate + L-Glutamate (R00694, EC 2.6.1.1, 2.6.1.9). Catalysed by aspartate aminotransferase: HGD76_12800; histidinol-phosphate aminotransferase: HGD76_00645.

Further reactions:
- 3-(4-Hydroxyphenyl)pyruvate <=> L-Tyrosine. L-Tyrosine + 2-Oxoglutarate <=> 3-(4-Hydroxyphenyl)pyruvate + L-Glutamate (R00734, EC 2.6.1.1, 2.6.1.9). Catalysed by aspartate aminotransferase: HGD76_12800; histidinol-phosphate aminotransferase: HGD76_00645.
- L-Arogenate => L-Tyrosine. L-Arogenate + NADP+ <=> L-Tyrosine + CO2 + NADPH + H+ (R00733, EC 1.3.1.78). Catalysed by arogenate dehydrogenase (NADP+): HGD76_22110.
- L-Arogenate => L-Phenylalanine. L-Arogenate <=> L-Phenylalanine + H2O + CO2 (R00691, EC 4.2.1.51). Catalysed by prephenate dehydratase: pheA.
- Indoleglycerol phosphate <=> Indole. Indoleglycerol phosphate <=> Indole + D-Glyceraldehyde 3-phosphate (R02340, EC 4.2.1.20). Catalysed by tryptophan synthase alpha chain: trpA; tryptophan synthase beta chain: trpB.
- Indole => L-Tryptophan. L-Serine + Indole <=> L-Tryptophan + H2O (R00674, EC 4.2.1.20). Catalysed by tryptophan synthase alpha chain: trpA; tryptophan synthase beta chain: trpB.
- Phenylpyruvate => 2-Benzylmalic acid. Phenylpyruvate + Acetyl-CoA + H2O <=> 2-Benzylmalic acid + CoA (R10500, EC 2.3.3.-). Catalysed by benzylmalate synthase: HGD76_05930.
- 3-Benzylmalic acid => 2-Oxo-4-phenylbutyric acid. 3-Benzylmalic acid + NAD+ <=> 2-Oxo-4-phenylbutyric acid + CO2 + NADH + H+ (R10502, EC 1.1.1.-). Catalysed by 3-benzylmalate dehydrogenase: HGD76_05890.

Modules complete in this genome:
- Tryptophan biosynthesis, chorismate => tryptophan (M00023)
